Oxidative Phosphorylation in Methylovulum miyakonense HT12
Subsystem of EMBL GEMs Methylovulum miyakonense HT12, a genome-scale metabolic model of Methylovulum miyakonense HT12. It holds 24 reactions and 35 genes.
The model file names no subsystems; reactions are grouped by the subsystem or pathway that their identifiers have in BiGG, VMH, KEGG or MetaCyc, so a group may be only a fragment of its pathway.

1. ATP synthase (four protons for one ATP) (periplasm) (ATPS4rpp), EC 3.6.3.14
   ADP [cytosol] + Phosphate [cytosol] + 4 H+ [periplasm] → ATP [cytosol] + 3 H+ [cytosol] + H2O [cytosol]
   Genes: WP_019864629.1 and WP_019864630.1 and WP_019864631.1 and WP_019864633.1 and WP_019864635.1 and WP_019864636.1 and WP_029151447.1 and WP_029151448.1

2. Calcium transport via ABC system (CA2abc), EC 3.6.3.8
   ATP [cytosol] + H2O [cytosol] + Calcium [extracellular space] → ADP [cytosol] + Calcium [cytosol] + H+ [cytosol] + Phosphate [cytosol]
   Genes: WP_019865773.1

3. Cytochrome oxidase bd (ubiquinol-8: 2 protons) (CYTBD)
   2 H+ [cytosol] + 0.5 O2 [cytosol] + Ubiquinol-8 [cytosol] → H2O [cytosol] + Ubiquinone-8 [cytosol] + 2 H+ [extracellular space]
   Genes: WP_019868010.1 and WP_019868012.1

4. Cytochrome oxidase bd (ubiquinol-8: 2 protons) (periplasm) (CYTBDpp)
   2 H+ [cytosol] + 0.5 O2 [cytosol] + Ubiquinol-8 [cytosol] → H2O [cytosol] + Ubiquinone-8 [cytosol] + 2 H+ [periplasm]
   Genes: WP_019868010.1 and WP_019868012.1

5. Hydrogenase (ubiquinone-8: 2 protons) (HYD1)
   2 H+ [cytosol] + H2 [cytosol] + Ubiquinone-8 [cytosol] → Ubiquinol-8 [cytosol] + 2 H+ [extracellular space]
   Genes: WP_019865809.1 and WP_019865813.1 and WP_019865814.1

6. Hydrogenase (ubiquinone-8: 2 protons) (periplasm) (HYD1pp)
   2 H+ [cytosol] + H2 [cytosol] + Ubiquinone-8 [cytosol] → Ubiquinol-8 [cytosol] + 2 H+ [periplasm]
   Genes: WP_019865809.1 and WP_019865813.1 and WP_019865814.1

7. NADH dehydrogenase (ubiquinone-8 ) (NADH5)
   H+ + NADH + Ubiquinone-8 → NAD+ + Ubiquinol-8  (cytosol)
   Genes: WP_019865654.1

8. NADPH Quinone Reductase (Ubiquinone-8) (NADPHQR2)
   H+ + NADPH + Ubiquinone-8 → NADP+ + Ubiquinol-8  (cytosol)
   Genes: WP_019867509.1 or WP_019868214.1

9. NAD transhydrogenase (NADTRHD), EC 1.6.1.3
   NAD+ + NADPH → NADH + NADP+  (cytosol)
   Genes: WP_019867667.1 and WP_019867668.1

10. Nitrite Reductase (NADH) (NTRIR2x), EC 1.7.1.4
   5 H+ + 3 NADH + Nitrite → 2 H2O + 3 NAD+ + Ammonium  (cytosol)
   Genes: WP_019866124.1 and WP_029151594.1

11. QRr
   H+ + NADPH + Ubiquinone → NADP+ + Ubiquinol  (cytosol)
   Genes: WP_019867435.1

12. NAD(P) transhydrogenase (THD2), EC 1.6.1.1
   NADH [cytosol] + NADP+ [cytosol] + 2 H+ [extracellular space] → 2 H+ [cytosol] + NAD+ [cytosol] + NADPH [cytosol]
   Genes: WP_019867667.1 and WP_019867668.1

13. NAD(P) transhydrogenase (periplasm) (THD2pp), EC 1.6.1.1
   NADH [cytosol] + NADP+ [cytosol] + 2 H+ [periplasm] → 2 H+ [cytosol] + NAD+ [cytosol] + NADPH [cytosol]
   Genes: WP_019867667.1 and WP_019867668.1

14. Thioredoxin reductase (NADPH) (TRDR), EC 1.8.1.9
   H+ + NADPH + Oxidized thioredoxin → NADP+ + Reduced thioredoxin  (cytosol)
   Genes: WP_019864166.1 or WP_019865829.1 or WP_019866274.1 or WP_019868250.1 or (WP_019864166.1 and WP_019866274.1) or (WP_019865032.1 and WP_019866274.1)

15. CYO1b
   0.5 O2 + 2 Ferrocytochrome c C42H53FeN8O6S2 → H2O + 2 Ferricytochrome c  (cytosol)
   Genes: WP_019867308.1 and WP_019867310.1 and WP_019867311.1 and WP_040572798.1

16. CYO1 KT (CYO1_KT)
   2 H+ [cytosol] + Ubiquinol-8 [cytosol] + 2 Ferricytochrome c [cytosol] → Ubiquinone-8 [cytosol] + 2 H+ [periplasm] + 2 Ferrocytochrome c C42H53FeN8O6S2 [cytosol]
   Genes: WP_019864530.1 and WP_019864531.1 and WP_019864532.1

17. Cytochrome oxidase bd (menaquinol-8: 2 protons) (periplasm) (CYTBD2pp)
   2 H+ [cytosol] + Menaquinol 8 [cytosol] + 0.5 O2 [cytosol] → H2O [cytosol] + Menaquinone 8 [cytosol] + 2 H+ [periplasm]
   Genes: WP_019868010.1 and WP_019868012.1

18. Hydrogenase (menaquinone8: 2 protons) (periplasm) (HYD2pp)
   2 H+ [cytosol] + H2 [cytosol] + Menaquinone 8 [cytosol] → Menaquinol 8 [cytosol] + 2 H+ [periplasm]
   Genes: WP_019865809.1 and WP_019865813.1 and WP_019865814.1

19. NADH dehydrogenase (menaquinone-8 & 0 protons) (NADH10)
   H+ + Menaquinone 8 + NADH → Menaquinol 8 + NAD+  (cytosol)
   Genes: WP_019868552.1

20. NADPH Quinone Reductase (Menaquinone-8) (NADPHQR3)
   H+ + Menaquinone 8 + NADPH → Menaquinol 8 + NADP+  (cytosol)
   Genes: WP_019868214.1 or WP_019868552.1

21. Dimethyl sulfoxide reductase (Demethylmenaquinol 8) (DMSOR2e)
   2-Demethylmenaquinol 8 [cytosol] + Dimethyl sulfoxide [extracellular space] → 2-Demethylmenaquinone 8 [cytosol] + Dimethyl sulfide [extracellular space] + H2O [extracellular space]

22. Hydrogenase (Demethylmenaquinone-8: 2 protons) (HYD3), EC 1.18.99.1
   2-Demethylmenaquinone 8 [cytosol] + 2 H+ [cytosol] + H2 [cytosol] → 2-Demethylmenaquinol 8 [cytosol] + 2 H+ [extracellular space]
   Genes: WP_019865809.1 and WP_019865813.1 and WP_019865814.1

23. Hydrogenase (Demethylmenaquinone-8: 2 protons) (periplasm) (HYD3pp), EC 1.18.99.1
   2-Demethylmenaquinone 8 [cytosol] + 2 H+ [cytosol] + H2 [cytosol] → 2-Demethylmenaquinol 8 [cytosol] + 2 H+ [periplasm]
   Genes: WP_019865809.1 and WP_019865813.1 and WP_019865814.1

24. NADPH Quinone Reductase (2-Demethylmenaquinone-8) (NADPHQR4)
   2-Demethylmenaquinone 8 + H+ + NADPH → 2-Demethylmenaquinol 8 + NADP+  (cytosol)
   Genes: WP_019868214.1

Genes: WP_019864629.1, WP_019864630.1, WP_019864631.1, WP_019864633.1, WP_019864635.1, WP_019864636.1, WP_029151447.1, WP_029151448.1, WP_019865773.1, WP_019867308.1, WP_019867310.1, WP_019867311.1, WP_040572798.1, WP_019864530.1, WP_019864531.1, WP_019864532.1, WP_019868010.1, WP_019868012.1, WP_019865809.1, WP_019865813.1, WP_019865814.1, WP_019868552.1, WP_019865654.1, WP_019867509.1, WP_019868214.1, WP_019867667.1, WP_019867668.1, WP_019866124.1, WP_029151594.1, WP_019867435.1, WP_019864166.1, WP_019865829.1, WP_019866274.1, WP_019868250.1, WP_019865032.1